L-phenylalanine biosynthesis in Ornithinimicrobium ciconiae

Class: Amino-acid biosynthesis. Proteins placed by automatic annotation (unreviewed entries).

Sub-pathway: phenylpyruvate from prephenate
Step 1 of 1: prephenate dehydratase (EC 4.2.1.51). Genes: pheA (FNH13_16245, A0A516GG09)
  prephenate + H(+) = 3-phenylpyruvate + CO2 + H2O [RHEA:21648]
